Tricarboxylic acid cycle in Salisediminibacterium halotolerans

Class: Carbohydrate metabolism. Proteins placed by automatic annotation (unreviewed entries).

Sub-pathway: (S)-malate from fumarate
Step 1 of 1: fumarate hydratase (EC 4.2.1.2). Genes: fumC (SAMN05444126_13415, A0A1H9WFF9)
  (S)-malate = fumarate + H2O [RHEA:12460]

Sub-pathway: isocitrate from oxaloacetate
Step 1 of 2: citrate synthase (unknown stereospecificity) (EC 2.3.3.16); citrate (Si)-synthase (EC 2.3.3.1). Genes: SAMN05444126_1184 (A0A1H9V6B4)
  oxaloacetate + acetyl-CoA + H2O = citrate + CoA + H(+) [RHEA:16845]
Step 2 of 2: aconitate hydratase (EC 4.2.1.3). Genes: SAMN05444126_105128 (A0A1H9RW61)
  citrate = D-threo-isocitrate [RHEA:10336]

Sub-pathway: succinate from succinyl-CoA (ligase route)
Step 1 of 1: succinate--CoA ligase (ADP-forming) (EC 6.2.1.5); succinate--CoA ligase (GDP-forming) (EC 6.2.1.4). Genes: sucC (SAMN05444126_102115, A0A1H9Q1B6), sucD (SAMN05444126_102116, A0A1H9Q1Z4)
  succinate + ATP + CoA = succinyl-CoA + ADP + phosphate [RHEA:17661]
  GTP + succinate + CoA = succinyl-CoA + GDP + phosphate [RHEA:22120]
